Organism: Flavobacterium humi. Proteins placed by automatic annotation (unreviewed entries).

Sub-pathway: adenosylcobalamin from cob(II)yrinate a,c-diamide
Step 2 of 7: corrinoid adenosyltransferase (EC 2.5.1.17). Genes: E4635_08375 (A0A4Z0L896)
  2 cob(II)yrinate a,c diamide + reduced [electron-transfer flavoprotein] + 2 ATP = 2 adenosylcob(III)yrinate a,c-diamide + 2 triphosphate + oxidized [electron-transfer flavoprotein] + 3 H(+) [RHEA:11528]
  2 cob(II)alamin + reduced [electron-transfer flavoprotein] + 2 ATP = 2 adenosylcob(III)alamin + 2 triphosphate + oxidized [electron-transfer flavoprotein] + 3 H(+) [RHEA:28671]
Step 5 of 7: adenosylcobinamide-phosphate guanylyltransferase (EC 2.7.7.62); adenosylcobinamide kinase (EC 2.7.1.156). Genes: E4635_14730 (A0A4Z0L6T3)
  adenosylcob(III)inamide phosphate + GTP + H(+) = adenosylcob(III)inamide-GDP + diphosphate [RHEA:22712]
  adenosylcob(III)inamide + ATP = adenosylcob(III)inamide phosphate + ADP + H(+) [RHEA:15769]
  adenosylcob(III)inamide + GTP = adenosylcob(III)inamide phosphate + GDP + H(+) [RHEA:15765]
Step 7 of 7: adenosylcobinamide-GDP ribazoletransferase (EC 2.7.8.26). Genes: cobS (E4635_14715, A0A4Z0L554)
  alpha-ribazole 5'-phosphate + adenosylcob(III)inamide-GDP = adenosylcob(III)alamin 5'-phosphate + GMP + H(+) [RHEA:23560]
  alpha-ribazole + adenosylcob(III)inamide-GDP = adenosylcob(III)alamin + GMP + H(+) [RHEA:16049]

Pathway: adenosylcobalamin biosynthesis (cofactor biosynthesis) in Flavobacterium humi.
